Organism: Triticum dicoccoides
Source: MapMan bin assignment (PLAZA 5.0)

Genes assigned to this bin (4):
- LOC119365934 (adenosylhomocysteinase)
- TRIDC2AG069050
- TRIDC2AG069650
- TRIDC2BG074710

MapMan bin: Coenzyme metabolism > S-adenosyl methionine (SAM) cycle > S-adenosyl homocysteine hydrolase
Identifier: 7.3.2
Parent bin: Coenzyme metabolism > S-adenosyl methionine (SAM) cycle
